A KEGG organism pathway
Organism: Sphingobacteriaceae bacterium GW460-11-11-14-LB5 (Prokaryotes > Bacteria > Bacteroidota > unclassified Sphingobacteriaceae)
Derived from the reference map by orthology, which does not show that the pathway is active here.

[Reactions]
  Chloroacetaldehyde => Chloroacetic acid. Chloroacetaldehyde + NAD+ + H2O <=> Chloroacetic acid + NADH + H+ (R05286, EC 1.2.1.3). Catalysed by aldehyde dehydrogenase (NAD+): CA265_21385.
  trans-3-Chloro-2-propene-1-ol => trans-3-Chloroallyl aldehyde. trans-3-Chloro-2-propene-1-ol + NAD+ <=> trans-3-Chloroallyl aldehyde + NADH + H+ (R05233, EC 1.1.1.1). Catalysed by S-(hydroxymethyl)glutathione dehydrogenase / alcohol dehydrogenase: CA265_12010.
  trans-3-Chloroallyl aldehyde => trans-3-Chloroacrylic acid. trans-3-Chloroallyl aldehyde + H2O <=> trans-3-Chloroacrylic acid + 2 H+ (R05237, EC 1.2.1.3). Catalysed by aldehyde dehydrogenase (NAD+): CA265_21385.
  cis-3-Chloro-2-propene-1-ol => cis-3-Chloroallyl aldehyde. cis-3-Chloro-2-propene-1-ol + NAD+ <=> cis-3-Chloroallyl aldehyde + NADH + H+ (R05234, EC 1.1.1.1). Catalysed by S-(hydroxymethyl)glutathione dehydrogenase / alcohol dehydrogenase: CA265_12010.
  cis-3-Chloroallyl aldehyde => cis-3-Chloroacrylic acid. cis-3-Chloroallyl aldehyde + H2O <=> cis-3-Chloroacrylic acid + 2 H+ (R05238, EC 1.2.1.3). Catalysed by aldehyde dehydrogenase (NAD+): CA265_21385.

This pathway is Chloroalkane and chloroalkene degradation - Sphingobacteriaceae bacterium GW460-11-11-14-LB5.
KEGG pathway sbx00625
Class: Metabolism > Xenobiotics biodegradation and metabolism
